L-threonine degradation via oxydo-reductase pathway in Ferrimonas sediminicola

Class: Amino-acid degradation. Proteins placed by automatic annotation (unreviewed entries).

Sub-pathway: glycine from L-threonine
Step 1 of 2: L-threonine 3-dehydrogenase (EC 1.1.1.103). Genes: tdh (FCL40_15400, A0A4U1BB52)
  L-threonine + NAD(+) = (2S)-2-amino-3-oxobutanoate + NADH + H(+) [RHEA:13161]
Step 2 of 2: glycine C-acetyltransferase (EC 2.3.1.29). Genes: kbl (FCL40_15395, A0A4U1BAN0)
  glycine + acetyl-CoA = (2S)-2-amino-3-oxobutanoate + CoA [RHEA:20736]
